One subsystem of EMBL GEMs Antarctobacter heliothermus DSM 11445, a genome-scale metabolic model of Antarctobacter heliothermus DSM 11445: 5 reactions and 9 genes.
The model file names no subsystems; reactions are grouped by the subsystem or pathway that their identifiers have in BiGG, VMH, KEGG or MetaCyc, so a group may be only a fragment of its pathway.

1. Glycerol-3-phosphate dehydrogenase (FAD), EC 1.1.99.5
   FAD + Glycerol 3-phosphate -> Dihydroxyacetone phosphate + FADH2  (cytosol)
   Genes: WP_089277041.1 or WP_089277052.1

2. Gamma-hydroxybutyrate dehydrogenase (NADPH), EC 1.1.1.-, 1.1.1.
   H+ + NADPH + Succinic semialdehyde <-> Gamma-hydroxybutyrate + NADP+  (cytosol)
   Genes: WP_089276520.1

3. Inositol 2-dehydrogenase, EC 1.1.1.18
   Myo-Inositol + NAD+ -> H+ + NADH + 2-Inosose  (cytosol)
   Genes: WP_089277520.1 or WP_089277841.1 or WP_089279336.1

4. 3-oxoacid CoA-transferase (Succinyl-CoA: acetoacetate), EC 2.8.3.5
   Acetoacetate + Succinyl-CoA -> Acetoacetyl-CoA + Succinate  (cytosol)
   Genes: WP_089278412.1 or WP_089278413.1 or (WP_089278412.1 and WP_089278413.1)

5. Pyruvate,phosphate dikinase., EC 2.7.9.1
   ATP + Phosphate + Pyruvate -> AMP + H+ + Phosphoenolpyruvate + Diphosphate  (cytosol)
   Genes: WP_089276190.1

Genes: WP_089277041.1, WP_089277052.1, WP_089276520.1, WP_089277520.1, WP_089277841.1, WP_089279336.1, WP_089278412.1, WP_089278413.1, WP_089276190.1

Subsystem: Central Metabolism